A KEGG organism pathway
Organism: Gordonia abscondita MP11Mi
The steps and any description are KEGG's general ones. This genome's genes are matched to them by orthology.
Only part of this genome's gene assignments is listed here.

Reactions:
  L-Glutamate => L-Glutamyl-tRNA(Glu). tRNA(Glu) + L-Glutamate + ATP <=> L-Glutamyl-tRNA(Glu) + Diphosphate + AMP (R05578, EC 6.1.1.17). Catalysed by glutamyl-tRNA synthetase: gltX (MP11Mi_26040).
  L-Glutamyl-tRNA(Glu) => (S)-4-Amino-5-oxopentanoate. L-Glutamyl-tRNA(Glu) + NADPH + H+ <=> (S)-4-Amino-5-oxopentanoate + tRNA(Glu) + NADP+ (R04109, EC 1.2.1.70). Catalysed by glutamyl-tRNA reductase: hemA (MP11Mi_07980).

Name of this pathway: Porphyrin metabolism - Gordonia abscondita MP11Mi
KEGG pathway gabs00860
Class: Metabolism > Metabolism of cofactors and vitamins

Porphyrins are a group of chemical compounds with the backbone ring structure consisting of four linked pyrrole units. Metal complexes of porphyrins, as well as those of corrinoids with the one-carbon shorter ring structure, play important biological roles. They include iron-containing heme, magnesium-containing chlorophyll, nickel-containing coenzyme F430 and cobalt-containing cobamide (such as vitamin B12 coenzyme) as shown in this map.
